beta-Alanine metabolism - Microcystis aeruginosa
KEGG pathway mar00410
Organism: Microcystis aeruginosa (Prokaryotes > Bacteria > Cyanobacteriota > Microcystis)
Derived from the reference map by orthology, which does not show that the pathway is active here.
Class: Metabolism > Metabolism of other amino acids

## Reactions
  beta-Alanine => Pantothenate. ATP + (R)-Pantoate + beta-Alanine <=> AMP + Diphosphate + Pantothenate (R02473, EC 6.3.2.1). Catalysed by pantoate ligase / CMP/dCMP kinase: panC (MAE_54350).
  L-Aspartate => beta-Alanine. L-Aspartate <=> beta-Alanine + CO2 (R00489, EC 4.1.1.11, 4.1.1.15). Catalysed by aspartate 1-decarboxylase: panD (MAE_37200); glutamate decarboxylase: MAE_41860.
  3-Aminopropanal => beta-Alanine. 3-Aminopropanal + NAD+ + H2O <=> beta-Alanine + NADH + H+ (R00904, EC 1.2.1.3). Catalysed by aldehyde dehydrogenase (NAD+): MAE_01980.
  4-Aminobutyraldehyde => 4-Aminobutanoate. 4-Aminobutyraldehyde + NAD+ + H2O <=> 4-Aminobutanoate + NADH + H+ (R02549, EC 1.2.1.3). Catalysed by aldehyde dehydrogenase (NAD+): MAE_01980.
